L-asparagine biosynthesis in Nothoprocta perdicaria

Class: Amino-acid biosynthesis. Proteins placed by automatic annotation (unreviewed entries).

Sub-pathway: L-asparagine from L-aspartate (L-Gln route)
Step 1 of 1: asparagine synthase (glutamine-hydrolyzing) (EC 6.3.5.4). Genes: ASNS (A0A8C6ZSN0)
  L-aspartate + L-glutamine + ATP + H2O = L-asparagine + L-glutamate + AMP + diphosphate + H(+) [RHEA:12228]
